Path2Models BMID000000141232: Xylene degradation
Organism: Burkholderia vietnamiensis (strain G4 / LMG 22486)
20 reactions and 34 genes.
The model assigns no subsystems; reactions are grouped by the KEGG pathway of their KEGG reaction, so a group may be only a fragment of its pathway. Arrows are two-way because the pipeline did not curate directions.

- H2O + 2-Hydroxy-2,4-pentadienoate <=> 4-hydroxy-2-oxopentanoate in the intracellular. R02601 (EC 4.2.1.-, 4.2.1.80), encoded by Bcep1808_5386 or Bcep1808_7603 or MetaCyc_GJNA_5741_MONOMER.
- pyruvate + acetaldehyde <=> 4-hydroxy-2-oxopentanoate in the intracellular. 4-hydroxy-2-oxopentanoate pyruvate-lyase (acetaldehyde-forming) (EC 4.1.3.39), encoded by Bcep1808_5384 or Bcep1808_7605 or MetaCyc_GJNA_7696_MONOMER or MetaCyc_GJNA_5467_MONOMER.
- H(+) + 2-Hydroxy-6-keto-2,4-heptadienoate <=> 3-methylcatechol + dioxygen in the intracellular. 3-Methylcatechol:oxygen 2,3-oxidoreductase(decyclizing) (EC 1.13.11.-, 1.13.11.2), encoded by Bcep1808_7600 or MetaCyc_GJNA_7691_MONOMER.
- 1,6-dihydroxy-2-methylcyclohexa-2,4-diene-1-carboxylate + NAD(+) <=> NADH(2-) + 3-methylcatechol + CO(2) in the intracellular. 1,2-Dihydroxy-6-methylcyclohexa-3,5-dienecarboxylate:NAD+ oxidoreductase (decarboxylating) (EC 1.3.1.68), encoded by Bcep1808_5828.
- H(+) + NAD(+) + 1,2-Dihydroxy-3-methylcyclohexa-3,5-dienecarboxylate <=> H(+) + NADH(2-) + 3-methylcatechol + CO(2) in the intracellular. 1,6-dihydroxy-5-methylcyclohexa-2,4-dienecarboxylate:NAD+ oxidoreductase (decarboxylating) (EC 1.3.1.-), encoded by Bcep1808_5828.
- H(+) + NADH(2-) + CO(2) + 4-methylcatechol <=> H(+) + cis-1,2-dihydroxy-4-methylcyclohexa-3,5-diene-1-carboxylate + NAD(+) in the intracellular. cis-1,2-Dihydroxy-4-methylcyclohexa-3,5-diene-1-carboxylate:NAD+ oxidoreductase (decarboxylating) (EC 1.3.1.67), encoded by Bcep1808_5828.
- H(+) + NADH(2-) + p-toluate + dioxygen <=> cis-1,2-dihydroxy-4-methylcyclohexa-3,5-diene-1-carboxylate + NAD(+) in the intracellular. R05290 (EC 1.14.12.-, 1.14.12.10), encoded by Bcep1808_5825 or Bcep1808_5826 or Bcep1808_5827.
- H(+) + p-toluate + dioxygen + NADPH <=> cis-1,2-dihydroxy-4-methylcyclohexa-3,5-diene-1-carboxylate + NADP(+) in the intracellular. R05291 (EC 1.14.12.-), encoded by Bcep1808_5825 or Bcep1808_5826 or Bcep1808_5827.
- CO(2) + NADPH + 4-methylcatechol <=> cis-1,2-dihydroxy-4-methylcyclohexa-3,5-diene-1-carboxylate + NADP(+) in the intracellular. cis-1,2-Dihydroxy-4-methylcyclohexa-3,5-diene-1-carboxylate:NADP+ oxidoreductase (decarboxylating) (EC 1.3.1.67), encoded by Bcep1808_5828.
- H(+) + NADH(2-) + acetyl-CoA(4-) <=> CoA + acetaldehyde + NAD(+) in the intracellular. acetaldehyde:NAD+ oxidoreductase (CoA-acetylating) (EC 1.2.1.10), encoded by Bcep1808_5385 or Bcep1808_7604 or MetaCyc_GJNA_6773_MONOMER or MetaCyc_GJNA_6875_MONOMER or MetaCyc_GJNA_5685_MONOMER or MetaCyc_GJNA_6355_MONOMER or MetaCyc_GJNA_3599_MONOMER or MetaCyc_GJNA_3624_MONOMER or MetaCyc_GJNA_3923_MONOMER or MetaCyc_GJNA_4251_MONOMER or MetaCyc_GJNA_3229_MONOMER or MetaCyc_GJNA_5468_MONOMER or MetaCyc_GJNA_7695_MONOMER.
- H(+) + NADH(2-) + dioxygen + o-toluate <=> 1,6-dihydroxy-2-methylcyclohexa-2,4-diene-1-carboxylate + NAD(+) in the intracellular. R05428 (EC 1.14.12.-), encoded by Bcep1808_5825 or Bcep1808_5826 or Bcep1808_5827.
- H(+) + NADH(2-) + dioxygen + m-toluate <=> NAD(+) + 1,2-Dihydroxy-3-methylcyclohexa-3,5-dienecarboxylate in the intracellular. R05665 (EC 1.14.12.-, 1.14.12.10), encoded by Bcep1808_5825 or Bcep1808_5826 or Bcep1808_5827.
- H(+) + NADH(2-) + dioxygen + p-cumate <=> cis-5,6-dihydroxy-4-isopropylcyclohexa-1,3-dienecarboxylate + NAD(+) in the intracellular. R05247 (EC 1.13.11.-, 1.14.12.-), encoded by Bcep1808_4164 or Bcep1808_4165.
- H2O + 2-Hydroxy-5-methyl-cis,cis-muconic semialdehyde + NAD(+) <=> H(+) + H(+) + NADH(2-) + 2-Hydroxy-5-methyl-cis,cis-muconate in the intracellular. 2-hydroxy-5-methyl-cis,cis-muconic semialdehyde:NAD+ 6-oxidoreductase (EC 1.2.1.32), encoded by Bcep1808_7602.
- 2-Hydroxy-5-methyl-cis,cis-muconate <=> 5-methyl-2-oxo-3-hexene-1,6-dioate in the intracellular. 2-Hydroxy-5-methyl-cis,cis-muconate 2-Oxo-5-methyl-cis-muconate isomerase (EC 5.3.2.-), encoded by Bcep1808_4282 or Bcep1808_7607.
- H(+) + 5-methyl-2-oxo-3-hexene-1,6-dioate <=> CO(2) + 2-Hydroxy-cis-hex-2,4-dienoate in the intracellular. 2-Oxo-5-methyl-cis-muconate carboxy-lyase (EC 4.1.1.77), encoded by Bcep1808_7606.
- H2O + 2-Hydroxy-5-methyl-cis,cis-muconic semialdehyde <=> H(+) + 2-Hydroxy-cis-hex-2,4-dienoate + formate in the intracellular. 2-Hydroxy-5-methyl-cis,cis-muconic semialdehyde formylhydrolase (EC 3.7.1.9), encoded by Bcep1808_7611.
- 2-Hydroxy-cis-hex-2,4-dienoate + H2O <=> 4-hydroxy-2-oxohexanoate in the intracellular. R05297 (EC 4.2.1.132, 4.2.1.80), encoded by Bcep1808_5386 or Bcep1808_7603 or MetaCyc_GJNA_7694_MONOMER.
- pyruvate + propanal <=> 4-hydroxy-2-oxohexanoate in the intracellular. R05298 (EC 4.1.3.-, 4.1.3.39), encoded by Bcep1808_5384 or Bcep1808_7605 or MetaCyc_GJNA_7696_MONOMER.
- H(+) + 2-Hydroxy-5-methyl-cis,cis-muconic semialdehyde <=> dioxygen + 4-methylcatechol in the intracellular. 4-Methylcatechol:oxygen 2,3-oxidoreductase(decyclizing) (EC 1.13.11.2), encoded by Bcep1808_7600 or MetaCyc_GJNA_7691_MONOMER.

Genes: Bcep1808_5384, Bcep1808_7605, MetaCyc_GJNA_7696_MONOMER, MetaCyc_GJNA_5467_MONOMER, Bcep1808_5386, Bcep1808_7603, MetaCyc_GJNA_5741_MONOMER, Bcep1808_5385, Bcep1808_7604, MetaCyc_GJNA_6773_MONOMER, MetaCyc_GJNA_6875_MONOMER, MetaCyc_GJNA_5685_MONOMER, MetaCyc_GJNA_6355_MONOMER, MetaCyc_GJNA_3599_MONOMER, MetaCyc_GJNA_3624_MONOMER, MetaCyc_GJNA_3923_MONOMER, MetaCyc_GJNA_4251_MONOMER, MetaCyc_GJNA_3229_MONOMER, MetaCyc_GJNA_5468_MONOMER, MetaCyc_GJNA_7695_MONOMER, Bcep1808_5825, Bcep1808_5826, Bcep1808_5827, Bcep1808_5828, Bcep1808_4164, Bcep1808_4165, Bcep1808_7600, MetaCyc_GJNA_7691_MONOMER, Bcep1808_7611, MetaCyc_GJNA_7694_MONOMER, Bcep1808_7602, Bcep1808_4282, Bcep1808_7607, Bcep1808_7606